# Phenylalanine, tyrosine and tryptophan biosynthesis - Bombiscardovia nodaiensis
KEGG pathway bnk00400
Organism: Bombiscardovia nodaiensis (Prokaryotes > Bacteria > Actinomycetota > Bombiscardovia)
Genes are placed on KEGG's reference pathway by orthology. The organism may not use every step.
Only part of this genome's gene assignments is listed here.
Class: Metabolism > Amino acid metabolism

## Shikimate pathway, phosphoenolpyruvate + erythrose-4P => chorismate (module M00022, partly present)
Step 1: Phosphoenolpyruvate + D-Erythrose 4-phosphate => 2-Dehydro-3-deoxy-D-arabino-heptonate 7-phosphate. Phosphoenolpyruvate + D-Erythrose 4-phosphate + H2O <=> 2-Dehydro-3-deoxy-D-arabino-heptonate 7-phosphate + Orthophosphate (R01826, EC 2.5.1.54). Catalysed by 3-deoxy-7-phosphoheptulonate synthase: aroG2 (KIM372_02910), aroG (KIM372_02920).
Step 2: 2-Dehydro-3-deoxy-D-arabino-heptonate 7-phosphate => 3-Dehydroquinate. 2-Dehydro-3-deoxy-D-arabino-heptonate 7-phosphate <=> 3-Dehydroquinate + Orthophosphate (R03083, EC 4.2.3.4). Catalysed by shikimate kinase / 3-dehydroquinate synthase: aroB (KIM372_08600).
Step 3: 3-Dehydroquinate <=> 3-Dehydroshikimate. 3-Dehydroquinate <=> 3-Dehydroshikimate + H2O (R03084, EC 4.2.1.10). Catalysed by 3-dehydroquinate dehydratase II: aroQ (KIM372_08610).
Step 4: 3-Dehydroshikimate <=> Shikimate. Reaction R02413.
Step 5: Shikimate => Shikimate 3-phosphate. ATP + Shikimate <=> ADP + Shikimate 3-phosphate (R02412, EC 2.7.1.71). Catalysed by shikimate kinase / 3-dehydroquinate synthase: aroB.
Step 6: Shikimate 3-phosphate <=> 5-O-(1-Carboxyvinyl)-3-phosphoshikimate. Phosphoenolpyruvate + Shikimate 3-phosphate <=> Orthophosphate + 5-O-(1-Carboxyvinyl)-3-phosphoshikimate (R03460, EC 2.5.1.19). Catalysed by 3-phosphoshikimate 1-carboxyvinyltransferase: KIM372_08280.
Step 7: 5-O-(1-Carboxyvinyl)-3-phosphoshikimate => Chorismate. 5-O-(1-Carboxyvinyl)-3-phosphoshikimate <=> Chorismate + Orthophosphate (R01714, EC 4.2.3.5). Catalysed by chorismate synthase: aroC (KIM372_08580).

## Phenylalanine biosynthesis, chorismate => phenylpyruvate => phenylalanine (module M00024, partly present)
Step 1: Chorismate <=> Prephenate (R01715, EC 5.4.99.5). Catalysed by chorismate mutase: tyrA1 (KIM372_16150); chorismate mutase / prephenate dehydratase: pheA (KIM372_11050).
Step 2: Prephenate => Phenylpyruvate. Prephenate <=> Phenylpyruvate + H2O + CO2 (R01373, EC 4.2.1.51). Catalysed by chorismate mutase / prephenate dehydratase: pheA.
Step 3: Phenylpyruvate <=> L-Phenylalanine. Reaction R00694.

## Further reactions
Prephenate <=> 3-(4-Hydroxyphenyl)pyruvate. Prephenate + NAD+ <=> 3-(4-Hydroxyphenyl)pyruvate + CO2 + NADH + H+ (R01728, EC 1.3.1.12). Catalysed by prephenate dehydrogenase: tyrA (KIM372_11040).
L-Arogenate => L-Phenylalanine. L-Arogenate <=> L-Phenylalanine + H2O + CO2 (R00691, EC 4.2.1.51). Catalysed by chorismate mutase / prephenate dehydratase: pheA.
